Protein modification > lipidation > Cys-linked prenylation > type-I protein prenyltransferase complex > subunit alpha
Chondrus crispus, MapMan bin assignment (Mercator4 X4, Ensembl Plants 39)

Identifier: 18.7.2.1.1
Parent bin: Protein modification > lipidation > Cys-linked prenylation > type-I protein prenyltransferase complex

Genes assigned to this bin (1):
- CHC_T00003446001 (hypothetical protein)
